A KEGG organism pathway
Organism: Pseudozyma flocculosa (Eukaryotes > Fungi > Basidiomycetes > Ustilaginomycetes)
The steps and any description are KEGG's general ones. This genome's genes are matched to them by orthology.

Reactions
* Acetyl phosphate <=> Acetate. ATP + Acetate <=> ADP + Acetyl phosphate (R00315, EC 2.7.2.1). Catalysed by acetate kinase: PFL1_02266.
* L-Cysteate => Taurine. L-Cysteate <=> Taurine + CO2 (R01682, EC 4.1.1.15). Catalysed by glutamate decarboxylase: PFL1_02083, PFL1_06520.
* L-Glutamate => 2-Oxoglutarate. L-Glutamate + NAD+ + H2O <=> 2-Oxoglutarate + Ammonia + NADH + H+ (R00243, EC 1.4.1.2). Catalysed by glutamate dehydrogenase: PFL1_06253.
* Taurine => 5-L-Glutamyl-taurine. (5-L-Glutamyl)-peptide + Taurine <=> Peptide + 5-L-Glutamyl-taurine (R01687, EC 2.3.2.2). Catalysed by gamma-glutamyltranspeptidase / glutathione hydrolase: PFL1_00040, PFL1_00248; gamma-glutamyltranspeptidase / glutathione hydrolase / leukotriene-C4 hydrolase: PFL1_06318.
* 3-Sulfino-L-alanine => Hypotaurine. 3-Sulfino-L-alanine <=> Hypotaurine + CO2 (R02466, EC 4.1.1.15). Catalysed by glutamate decarboxylase: PFL1_02083, PFL1_06520.

Compounds on the reference map, across all species
Pyruvate; Acetyl-CoA; L-Glutamate; 2-Oxoglutarate; Acetate; L-Alanine; Acetaldehyde; Sulfite; L-Cysteine; Acetyl phosphate; Taurine; L-Cysteate; Hypotaurine; Sulfoacetaldehyde; 3-Sulfino-L-alanine; Cysteamine; Taurocyamine; N-Phosphotaurocyamine; Taurocholate; 2-Hydroxyethanesulfonate; 5-L-Glutamyl-taurine; Aminoacetaldehyde; Sulfoacetate; Sulfoacetyl-CoA

The pathway described above: Taurine and hypotaurine metabolism - Pseudozyma flocculosa
KEGG pathway pfp00430
Class: Metabolism > Metabolism of other amino acids

Related pathways
* Cysteine and methionine metabolism; Cyanoamino acid metabolism; Glutathione metabolism; Pyruvate metabolism; Sulfur metabolism
